Organism: Rheinheimera tangshanensis. Proteins placed by automatic annotation (unreviewed entries).

Sub-pathway: 5-aminolevulinate from L-glutamyl-tRNA(Glu)
Step 1 of 2: glutamyl-tRNA reductase (EC 1.2.1.70). Genes: hemA (FU839_09450, A0A5C8LYA8)
  (S)-4-amino-5-oxopentanoate + tRNA(Glu) + NADP(+) = L-glutamyl-tRNA(Glu) + NADPH + H(+) [RHEA:12344]
Step 2 of 2: glutamate-1-semialdehyde 2,1-aminomutase (EC 5.4.3.8). Genes: hemL (FU839_01560, A0A5C8M5G9)
  (S)-4-amino-5-oxopentanoate = 5-aminolevulinate [RHEA:14265]

Sub-pathway: coproporphyrinogen-III from 5-aminolevulinate
Step 1 of 4: porphobilinogen synthase (EC 4.2.1.24). Genes: hemB (FU839_15055, A0A5C8LVN5)
  2 5-aminolevulinate = porphobilinogen + 2 H2O + H(+) [RHEA:24064]
Step 2 of 4: hydroxymethylbilane synthase (EC 2.5.1.61). Genes: hemC (FU839_18170, A0A5C8LJT3)
  4 porphobilinogen + H2O = hydroxymethylbilane + 4 NH4(+) [RHEA:13185]
Step 3 of 4: uroporphyrinogen-III synthase (EC 4.2.1.75). Genes: FU839_18175 (A0A5C8LPW3)
  hydroxymethylbilane = uroporphyrinogen III + H2O [RHEA:18965]
Step 4 of 4: uroporphyrinogen decarboxylase (EC 4.1.1.37). Genes: hemE (FU839_15465, A0A5C8LPK1)
  uroporphyrinogen III + 4 H(+) = coproporphyrinogen III + 4 CO2 [RHEA:19865]

Sub-pathway: protoporphyrinogen-IX from coproporphyrinogen-III (AdoMet route)
Step 1 of 1: coproporphyrinogen dehydrogenase (EC 1.3.98.3). Genes: hemN (FU839_06060, A0A5C8LZZ2)
  coproporphyrinogen III + 2 S-adenosyl-L-methionine = protoporphyrinogen IX + 2 5'-deoxyadenosine + 2 L-methionine + 2 CO2 [RHEA:15425]

Sub-pathway: protoporphyrinogen-IX from coproporphyrinogen-III (O2 route)
Step 1 of 1: coproporphyrinogen oxidase (EC 1.3.3.3). Genes: hemF (FU839_11605, A0A5C8LVU4)
  coproporphyrinogen III + O2 + 2 H(+) = protoporphyrinogen IX + 2 CO2 + 2 H2O [RHEA:18257]

Sub-pathway: protoporphyrin-IX from protoporphyrinogen-IX
Step 1 of 1. Genes: FU839_01550 (A0A5C8M6I1)
  protoporphyrinogen IX + 3 A = protoporphyrin IX + 3 AH2 [RHEA:62000]

Pathway: protoporphyrin-IX biosynthesis (porphyrin-containing compound metabolism) in Rheinheimera tangshanensis.
